Organism: Acidianus hospitalis W1, genome GCF_000213215.1 (Crenarchaeota); 5 of 15 orthologous groups of one pathway present.

- FabG, 3-oxoacyl-[acyl-carrier-protein] reductase (COG1028; EC 1.1.1.100): AHOS_RS00105 (WP_013774832.1, 239 aa), AHOS_RS00695 (WP_013774947.1, 251 aa), AHOS_RS01675 (WP_245527031.1, 252 aa), AHOS_RS02515 (WP_048054521.1, 260 aa), AHOS_RS07380 (WP_013776225.1, 257 aa)
- PaaJ, Acetyl-CoA acetyltransferase (COG0183; EC 2.3.1.9): AHOS_RS06725 (WP_013776102.1, 355 aa), AHOS_RS11250 (WP_013776962.1, 395 aa)
- FadB, 3-hydroxyacyl-CoA dehydrogenase (COG1250; EC 1.1.1.35): AHOS_RS05685 (WP_013775903.1, 325 aa), AHOS_RS11765 (WP_013777062.1, 388 aa)
- CaiD, Enoyl-CoA hydratase/carnithine racemase (COG1024; EC 4.2.1.17;EC 4.2.1.149): AHOS_RS00180 (WP_013774847.1, 256 aa), AHOS_RS05645 (WP_013775895.1, 257 aa)
- CaiA, Acyl-CoA dehydrogenase (COG1960; EC 1.3.99.-): AHOS_RS01605 (WP_013775116.1, 386 aa), AHOS_RS02440 (WP_013775286.1, 378 aa), AHOS_RS08170 (WP_013776370.1, 361 aa)
Not found in this genome: AccA (COG0825), AccB (COG0511), AccC (COG0439), AccD (COG0777), FabD (COG0331), FabH (COG0332), FabA (COG0764), FabI (COG0623), FabB (COG0304), AcpP (COG0236)

Pathway or system: Fatty acids biosynthesis.
